Penicillin and cephalosporin biosynthesis - Nesoenas mayeri (pink pigeon)
KEGG pathway nmay00311
Organism: Nesoenas mayeri (pink pigeon)
Projected from a reference pathway through KEGG orthologs, so not all of it need apply to this organism.
Only part of this genome's gene assignments is listed here.
Class: Metabolism > Biosynthesis of other secondary metabolites

Reactions:
  Cephalosporin C => (7R)-7-(5-Carboxy-5-oxopentanoyl)aminocephalosporinate. Cephalosporin C + H2O + Oxygen <=> (7R)-7-(5-Carboxy-5-oxopentanoyl)aminocephalosporinate + Ammonia + Hydrogen peroxide (R07400, EC 1.4.3.3). Catalysed by D-amino-acid oxidase: DAO (308047187).
